Regulon: Tp5g27800 targets
Species: Thellungiella parvula
Database: PlantRegMap
Method: promoter scan with the factor's binding motif, no further support

Genes with the motif in their promoter (446):
Tp1g00810, Tp1g01260, Tp1g01290, Tp1g02210, Tp1g02610, Tp1g02990, Tp1g03080, Tp1g04880, Tp1g05020, Tp1g05900, Tp1g06110, Tp1g06500, Tp1g07860, Tp1g09130, Tp1g09140, Tp1g09520, Tp1g09640, Tp1g09970, Tp1g13280, Tp1g13580, Tp1g13790, Tp1g14080, Tp1g15170, Tp1g15860, Tp1g15870,
Tp1g16010, Tp1g16330, Tp1g17980, Tp1g19500, Tp1g20610, Tp1g20790, Tp1g21720, Tp1g23430, Tp1g23620, Tp1g24010, Tp1g26420, Tp1g26720, Tp1g26740, Tp1g27820, Tp1g27970, Tp1g29230, Tp1g29240, Tp1g29420, Tp1g29580, Tp1g29810, Tp1g29820, Tp1g30570, Tp1g32700, Tp1g33070, Tp1g33940,
Tp1g34400, Tp1g35400, Tp1g35940, Tp1g36210, Tp1g36800, Tp1g36900, Tp1g37160, Tp1g38100, Tp1g39050, Tp1g40060, Tp1g40330, Tp1g40980, Tp1g41620, Tp1g41930, Tp2g00990, Tp2g03300, Tp2g04030, Tp2g04130, Tp2g04780, Tp2g05190, Tp2g07980, Tp2g08420, Tp2g09610, Tp2g09970, Tp2g09980,
Tp2g10410, Tp2g10470, Tp2g10980, Tp2g11420, Tp2g11470, Tp2g12200, Tp2g12680, Tp2g13920, Tp2g14070, Tp2g14340, Tp2g14670, Tp2g15240, Tp2g16450, Tp2g16650, Tp2g16660, Tp2g18180, Tp2g19090, Tp2g19170, Tp2g19960, Tp2g20030, Tp2g20100, Tp2g20260, Tp2g20820, Tp2g21150, Tp2g21240,
Tp2g21350, Tp2g21840, Tp2g22060, Tp2g23330, Tp2g23890, Tp2g24730, Tp2g25070, Tp2g25580, Tp2g25660, Tp2g26170, Tp2g26510, Tp2g26540, Tp2g26630, Tp2g26780, Tp2g27230, Tp2g28090, Tp2g28280, Tp2g30180, Tp3g01090, Tp3g02600, Tp3g03330, Tp3g03340, Tp3g03520, Tp3g03730, Tp3g04860,
Tp3g05300, Tp3g05610, Tp3g05650, Tp3g05670, Tp3g05840, Tp3g06050, Tp3g07190, Tp3g08000, Tp3g08160, Tp3g08410, Tp3g08440, Tp3g08550, Tp3g09160, Tp3g09270, Tp3g09280, Tp3g09790, Tp3g11430, Tp3g11840, Tp3g12450, Tp3g13330, Tp3g14110, Tp3g14390, Tp3g14430, Tp3g14510, Tp3g15490,
Tp3g15640, Tp3g16240, Tp3g16680, Tp3g18560, Tp3g19360, Tp3g19420, Tp3g20090, Tp3g20750, Tp3g20990, Tp3g21530, Tp3g21740, Tp3g22200, Tp3g22550, Tp3g22560, Tp3g22570, Tp3g22710, Tp3g26180, Tp3g29870, Tp3g29960, Tp3g30100, Tp3g30210, Tp3g30580, Tp3g30620, Tp3g30720, Tp3g30730,
Tp3g30870, Tp3g31470, Tp3g31790, Tp3g32650, Tp3g33040, Tp3g33190, Tp3g33950, Tp4g00360, Tp4g01970, Tp4g02320, Tp4g02450, Tp4g02480, Tp4g03520, Tp4g03740, Tp4g04910, Tp4g08740, Tp4g10330, Tp4g10360, Tp4g10790, Tp4g10820, Tp4g11250, Tp4g11380, Tp4g11690, Tp4g11830, Tp4g12280,
Tp4g13510, Tp4g13850, Tp4g14100, Tp4g14660, Tp4g16730, Tp4g17620, Tp4g18530, Tp4g19240, Tp4g19510, Tp4g19590, Tp4g20170, Tp4g22010, Tp4g22320, Tp4g24550, Tp4g25420, Tp4g25540, Tp4g26560, Tp4g26910, Tp4g27750, Tp4g27760, Tp4g28030, Tp4g28810, Tp4g28940, Tp4g28980, Tp4g29260,
Tp4g29470, Tp4g29480, Tp5g00150, Tp5g00460, Tp5g01150, Tp5g03840, Tp5g04620, Tp5g05460, Tp5g06030, Tp5g07190, Tp5g07240, Tp5g07440, Tp5g07700, Tp5g07710, Tp5g08260, Tp5g09140, Tp5g09720, Tp5g10850, Tp5g11070, Tp5g11080, Tp5g12020, Tp5g13310, Tp5g13840, Tp5g14110, Tp5g14500,
Tp5g14530, Tp5g14830, Tp5g15120, Tp5g15580, Tp5g15760, Tp5g15790, Tp5g15910, Tp5g16580, Tp5g16860, Tp5g17570, Tp5g17620, Tp5g20320, Tp5g23350, Tp5g23360, Tp5g24230, Tp5g24300, Tp5g24630, Tp5g24910, Tp5g25830, Tp5g25890, Tp5g26170, Tp5g26310, Tp5g26860, Tp5g27470, Tp5g28090,
Tp5g28110, Tp5g28820, Tp5g29120, Tp5g29250, Tp5g29260, Tp5g29290, Tp5g30160, Tp5g31350, Tp5g32190, Tp5g32760, Tp5g32840, Tp5g33520, Tp5g34660, Tp5g35330, Tp6g00690, Tp6g01060, Tp6g02080, Tp6g02090, Tp6g02420, Tp6g02760, Tp6g03090, Tp6g04020, Tp6g04310, Tp6g04720, Tp6g04870,
Tp6g04900, Tp6g05550, Tp6g05900, Tp6g06340, Tp6g06370, Tp6g06500, Tp6g07360, Tp6g07730, Tp6g08010, Tp6g08460, Tp6g09810, Tp6g10380, Tp6g11560, Tp6g12330, Tp6g12440, Tp6g12560, Tp6g12700, Tp6g13880, Tp6g14350, Tp6g14680, Tp6g15230, Tp6g16570, Tp6g16940, Tp6g17740, Tp6g18010,
Tp6g18630, Tp6g18640, Tp6g18700, Tp6g18870, Tp6g19010, Tp6g19020, Tp6g19280, Tp6g19310, Tp6g19580, Tp6g19590, Tp6g19880, Tp6g19890, Tp6g20100, Tp6g20240, Tp6g21480, Tp6g22880, Tp6g23350, Tp6g23590, Tp6g24170, Tp6g24240, Tp6g24380, Tp6g25390, Tp6g26140, Tp6g26760, Tp6g27090,
Tp6g28370, Tp6g28410, Tp6g28850, Tp6g31320, Tp6g31500, Tp6g32750, Tp6g33090, Tp6g33390, Tp6g34140, Tp6g34910, Tp6g34930, Tp6g35050, Tp6g36080, Tp6g36140, Tp6g36160, Tp6g36430, Tp6g36690, Tp6g36780, Tp6g36810, Tp6g37250, Tp6g37630, Tp6g37770, Tp6g38650, Tp6g39490, Tp6g39630,
Tp6g39720, Tp6g40140, Tp6g41090, Tp7g00050, Tp7g00440, Tp7g00660, Tp7g01370, Tp7g01420, Tp7g01990, Tp7g02120, Tp7g02130, Tp7g02190, Tp7g02440, Tp7g03680, Tp7g03970, Tp7g04200, Tp7g04400, Tp7g05100, Tp7g05120, Tp7g06040, Tp7g06270, Tp7g07040, Tp7g08050, Tp7g11280, Tp7g11360,
Tp7g11510, Tp7g11520, Tp7g11970, Tp7g11980, Tp7g12000, Tp7g12440, Tp7g12480, Tp7g12880, Tp7g14990, Tp7g16160, Tp7g16640, Tp7g16650, Tp7g17690, Tp7g17960, Tp7g18220, Tp7g18480, Tp7g18490, Tp7g19200, Tp7g19350, Tp7g19850, Tp7g20510, Tp7g20520, Tp7g20940, Tp7g21660, Tp7g21880,
Tp7g22260, Tp7g22480, Tp7g22490, Tp7g22950, Tp7g23330, Tp7g23870, Tp7g24740, Tp7g24750, Tp7g27820, Tp7g28590, Tp7g28600, Tp7g32110, Tp7g32920, Tp7g34280, Tp7g34530, Tp7g35070, Tp7g35740, Tp7g35830, Tp7g36480, Tp7g36620, Tp7g37330
